Phosphatidylglycerol biosynthesis in Tetragenococcus halophilus subsp. halophilus

Class: Phospholipid metabolism. Proteins placed by automatic annotation (unreviewed entries).

Sub-pathway: phosphatidylglycerol from CDP-diacylglycerol
Step 1 of 2: CDP-diacylglycerol--glycerol-3-phosphate 1-phosphatidyltransferase (EC 2.7.8.5). Genes: pgsA (TEHN7118_0203, A0A2H6CK72)
  a CDP-1,2-diacyl-sn-glycerol + sn-glycerol 3-phosphate = a 1,2-diacyl-sn-glycero-3-phospho-(1'-sn-glycero-3'-phosphate) + CMP + H(+) [RHEA:12593]
